Nucleotide excision repair - Thermococcus guaymasensis
KEGG pathway tgy03420
Organism: Thermococcus guaymasensis (Prokaryotes > Archaea > Methanobacteriota > Thermococcus)
Derived from the reference map by orthology, which does not show that the pathway is active here.
Class: Genetic Information Processing > Replication and repair

Nucleotide excision repair (NER) is a mechanism to recognize and repair bulky DNA damage caused by compounds, environmental carcinogens, and exposure to UV-light. In humans hereditary defects in the NER pathway are linked to at least three diseases: xeroderma pigmentosum (XP), Cockayne syndrome (CS), and trichothiodystrophy (TTD). The repair of damaged DNA involves at least 30 polypeptides within two different sub-pathways of NER known as transcription-coupled repair (TCR-NER) and global genome repair (GGR-NER). TCR refers to the expedited repair of lesions located in the actively transcribed strand of genes by RNA polymerase II (RNAP II). In GGR-NER the first step of damage recognition involves XPC-hHR23B complex together with XPE complex (in prokaryotes, uvrAB complex). The following steps of GGR-NER and TCR-NER are similar.

## Genes
* X802_07825: DNA repair helicase [K10844; EC 5.6.2.3]
* X802_09080: DNA polymerase [K04802]
* X802_01500: DNA ligase [K10747; EC 6.5.1.1, 6.5.1.6, 6.5.1.7]
